Pathway: Tyrosine metabolism - Rummeliibacillus stabekisii
KEGG pathway rst00350
Organism: Rummeliibacillus stabekisii (Prokaryotes > Bacteria > Bacilli > Rummeliibacillus)
Derived from the reference map by orthology, which does not show that the pathway is active here.
Only part of this genome's gene assignments is listed here.
Class: Metabolism > Amino acid metabolism

## Reactions
- L-Tyrosine <=> 3-(4-Hydroxyphenyl)pyruvate. L-Tyrosine + 2-Oxoglutarate <=> 3-(4-Hydroxyphenyl)pyruvate + L-Glutamate (R00734, EC 2.6.1.9). Catalysed by histidinol-phosphate aminotransferase: ATY39_03815.
- 4-Hydroxyphenylacetate => 3,4-Dihydroxyphenylacetate. 4-Hydroxyphenylacetate + Oxygen + NADH + H+ <=> 3,4-Dihydroxyphenylacetate + NAD+ + H2O (R02698, EC 1.14.14.9). Catalysed by 4-hydroxyphenylacetate 3-monooxygenase: ATY39_04190.
- 4-Hydroxyphenylacetaldehyde => 4-Hydroxyphenylethanol. 4-Hydroxyphenylethanol + NAD+ <=> 4-Hydroxyphenylacetaldehyde + NADH + H+ (R04304, EC 1.1.1.90). Catalysed by aryl-alcohol dehydrogenase: ATY39_12235.
- L-Tyrosine <=> 3-(4-Hydroxyphenyl)pyruvate. L-Tyrosine + H2O + NAD+ <=> 3-(4-Hydroxyphenyl)pyruvate + Ammonia + NADH + H+ (R09830, EC 1.4.1.20). Catalysed by phenylalanine dehydrogenase: ATY39_01260.
- 3-Hydroxyphenylacetate => 3,4-Dihydroxyphenylacetate. 3-Hydroxyphenylacetate + Oxygen + NADH + H+ <=> 3,4-Dihydroxyphenylacetate + NAD+ + H2O (R03299, EC 1.14.14.9). Catalysed by 4-hydroxyphenylacetate 3-monooxygenase: ATY39_04190.
- 3,4-Dihydroxyphenylethyleneglycol <=> 3,4-Dihydroxymandelaldehyde. 3,4-Dihydroxyphenylethyleneglycol + NAD+ <=> 3,4-Dihydroxymandelaldehyde + NADH + H+ (R04880, EC 1.1.1.1). Catalysed by S-(hydroxymethyl)glutathione dehydrogenase / alcohol dehydrogenase: ATY39_10085.
